Hydrogen sulfide biosynthesis in Actinoplanes italicus

Class: Sulfur metabolism. Proteins placed by automatic annotation (unreviewed entries).

Sub-pathway: sulfite from sulfate
Step 1 of 3: sulfate adenylyltransferase (EC 2.7.7.4). Genes: cysN (CLV67_102241, A0A2T0KLF6)
  sulfate + ATP + H(+) = adenosine 5'-phosphosulfate + diphosphate [RHEA:18133]
